# Tyrosine metabolism - Pseudovibrio sp. FO-BEG1
KEGG pathway psf00350
Organism: Pseudovibrio sp. FO-BEG1 (Prokaryotes > Bacteria > Alphaproteobacteria > Pseudovibrio)
The steps and any description are KEGG's general ones. This genome's genes are matched to them by orthology.
Class: Metabolism > Amino acid metabolism

[Tyrosine degradation, tyrosine => homogentisate (module M00044, partly present)]
(1) L-Tyrosine <=> 3-(4-Hydroxyphenyl)pyruvate. L-Tyrosine + 2-Oxoglutarate <=> 3-(4-Hydroxyphenyl)pyruvate + L-Glutamate (R00734, EC 2.6.1.1, 2.6.1.9). Catalysed by aspartate aminotransferase: aspC (PSE_4381); histidinol-phosphate aminotransferase: hisC (PSE_0146), PSE_0704, hisC (PSE_4838).
(2) 3-(4-Hydroxyphenyl)pyruvate => Homogentisate. 3-(4-Hydroxyphenyl)pyruvate + Oxygen <=> Homogentisate + CO2 (R02521, EC 1.13.11.27). Catalysed by 4-hydroxyphenylpyruvate dioxygenase: hpd (PSE_4951).
(3) Homogentisate => 4-Maleylacetoacetate. Homogentisate + Oxygen <=> 4-Maleylacetoacetate (R02519, EC 1.13.11.5). Catalysed by homogentisate 1,2-dioxygenase: hmgA (PSE_p0215).
(4) 4-Maleylacetoacetate <=> 4-Fumarylacetoacetate (R03181, EC 5.2.1.2). Catalysed by maleylacetoacetate isomerase: maiA (PSE_p0355).
(5) 4-Fumarylacetoacetate => Acetoacetate + Fumarate. Acetoacetate + Fumarate <=> 4-Fumarylacetoacetate + H2O (R01364, EC 3.7.1.2). Catalysed by fumarylacetoacetase: fah (PSE_p0357).

[Further reactions]
* L-Tyrosine <=> Phenol. L-Tyrosine + H2O <=> Phenol + Pyruvate + Ammonia (R00728, EC 4.1.99.2). Catalysed by tyrosine phenol-lyase: tnaA (PSE_0962).
* Tyramine => 4-Hydroxyphenylacetaldehyde. Tyramine + H2O + Oxygen <=> 4-Hydroxyphenylacetaldehyde + Ammonia + Hydrogen peroxide (R02382, EC 1.4.3.21). Catalysed by primary-amine oxidase: PSE_p0337.
* 2,4-Dihydroxyhept-2-enedioate => Succinate semialdehyde. Succinate semialdehyde + Pyruvate <=> 2,4-Dihydroxyhept-2-enedioate (R01647, EC 4.1.2.52). Catalysed by 4-hydroxy-2-oxoheptanedioate aldolase: PSE_4037.
* Succinate semialdehyde => Succinate. Succinate semialdehyde + NAD+ + H2O <=> Succinate + NADH + H+ (R00713, EC 1.2.1.16). Catalysed by succinate-semialdehyde dehydrogenase / glutarate-semialdehyde dehydrogenase: PSE_1912, PSE_1953, ssdH (PSE_2586).
* Succinate semialdehyde => Succinate. Succinate semialdehyde + NADP+ + H2O <=> Succinate + NADPH + H+ (R00714, EC 1.2.1.16, 1.2.1.79). Catalysed by succinate-semialdehyde dehydrogenase / glutarate-semialdehyde dehydrogenase: PSE_1912, PSE_1953, ssdH.
* Dopamine => 3,4-Dihydroxyphenylacetaldehyde. Dopamine + H2O + Oxygen <=> 3,4-Dihydroxyphenylacetaldehyde + Ammonia + Hydrogen peroxide (R04300, EC 1.4.3.21). Catalysed by primary-amine oxidase: PSE_p0337.
* 3,4-Dihydroxyphenylethyleneglycol <=> 3,4-Dihydroxymandelaldehyde. 3,4-Dihydroxyphenylethyleneglycol + NAD+ <=> 3,4-Dihydroxymandelaldehyde + NADH + H+ (R04880, EC 1.1.1.1). Catalysed by S-(hydroxymethyl)glutathione dehydrogenase / alcohol dehydrogenase: PSE_p0014; acetaldehyde dehydrogenase / alcohol dehydrogenase: adhE (PSE_1331); alcohol dehydrogenase, propanol-preferring: PSE_2890, PSE_3166.

[Compounds on the reference map, across all species]
Pyruvate; Succinate; L-Tyrosine; Fumarate; Phenol; Acetoacetate; Succinate semialdehyde; 3,4-Dihydroxy-L-phenylalanine; Tyramine; Hydroquinone; Homogentisate; L-Noradrenaline; 2,5-Dihydroxybenzoate; 4-Hydroxyphenylacetate; L-Adrenaline; 4-Coumarate; Dopaquinone; 4-Maleylacetoacetate; 3,5-Diiodo-L-tyrosine; 4-Fumarylacetoacetate; 3,4-Dihydroxyphenylacetate; 3-(4-Hydroxyphenyl)pyruvate; Maleic acid; L-Dopachrome; Thyroxine; Rosmarinate; Maleylpyruvate; N-Methyltyramine; Triiodothyronine; 3-Fumarylpyruvate; 3-Iodo-L-tyrosine; 2-Oxohept-3-enedioate; 4-Chlorophenylacetate; Dopamine; 4-Hydroxyphenylacetaldehyde; (R)-3-(4-Hydroxyphenyl)lactate; 3,4-Dihydroxyphenylacetaldehyde; 3-(3,4-Dihydroxyphenyl)pyruvate; 5-Carboxy-2-oxohept-3-enedioate; 5,6-Dihydroxyindole-2-carboxylate; 5-Carboxymethyl-2-hydroxymuconate; 3-Amino-3-(4-hydroxyphenyl)propanoate; 2-Hydroxy-5-carboxymethylmuconate semialdehyde; 4-(L-Alanin-3-yl)-2-hydroxy-cis,cis-muconate 6-semialdehyde; 5-(L-Alanin-3-yl)-2-hydroxy-cis,cis-muconate 6-semialdehyde; 4-Hydroxyphenylacetyl-CoA; 2-Hydroxy-3-(4-hydroxyphenyl)propenoate; 3,4-Dihydroxyphenylethyleneglycol; 3,4-Dihydroxymandelaldehyde; 5,6-Dihydroxyindole; Indole-5,6-quinone; 3,4-Dihydroxymandelate; 3-Methoxy-4-hydroxyphenylacetaldehyde; Homovanillate; 3-Methoxy-4-hydroxyphenylglycolaldehyde; 3-Methoxy-4-hydroxymandelate; Gentisate aldehyde; 3-Methoxytyramine; L-Metanephrine; L-Normetanephrine; 3-Hydroxyphenylacetate; 3-Methoxy-4-hydroxyphenylethyleneglycol; 4-Hydroxyphenylacetylglutamic acid; p-Hydroxyphenylacetylglycine; 2-Hydroxyhepta-2,4-dienedioate; 2-Carboxy-2,3-dihydro-5,6-dihydroxyindole; 4-Hydroxyphenylethanol; Salidroside; Stizolobate; Stizolobinate; Hordenine; 2,4-Dihydroxyhept-2-enedioate; 3,4-Dihydroxyphenylpropanoate; Cysteinyldopa; Phaeomelanin; Eumelanin; 5,6-Indolequinone-2-carboxylic acid; (R)-3-(3,4-Dihydroxyphenyl)lactate

[Related pathways]
* Citrate cycle (TCA cycle); Phenylalanine metabolism; Phenylalanine, tyrosine and tryptophan biosynthesis; Pyruvate metabolism; Butanoate metabolism
